Pathway: Two-component system - Lichenihabitans sp. PAMC28606
KEGG pathway liz02020
Organism: Lichenihabitans sp. PAMC28606 (Prokaryotes > Bacteria > Alphaproteobacteria > Lichenihabitans)
Derived from the reference map by orthology, which does not show that the pathway is active here.
Class: Environmental Information Processing > Signal transduction

Interactions and regulation (reference wiring, genes placed by orthology)
  Key: -> activation, -| inhibition, => induced expression, =| repressed expression, --- binding, -+- dissociation, ..> indirect effect, -/- lost interaction, ... state change.
  Orthophosphate is linked to LGH83_17565 [phoR] (relation type not given)
  LGH83_17565 [phoR] -> phoB (phosphorylation)
  Potassium cation is linked to LGH83_15775 [envZ] (relation type not given)
  LGH83_15775 [envZ] -> LGH83_15770 [ompR] (phosphorylation)
  Potassium cation -> LGH83_00050 [kdpD]
  LGH83_00050 [kdpD] -> LGH83_00055 [kdpE] (phosphorylation)
  LGH83_00055 [kdpE] => kdpA; kdpB; kdpC
  LGH83_06845 [glnD] -> LGH83_02720 [glnB]
  LGH83_02720 [glnB] -> LGH83_02385 [glnL]
  LGH83_02385 [glnL] -> ntrC (phosphorylation)
  ntrC => glnA/LGH83_16650 [glnA]
  Nitrogen is linked to LGH83_02385 [glnL] and LGH83_02375 [ntrY] (relation type not given)
  LGH83_02375 [ntrY] -> LGH83_02370 [ntrX] (phosphorylation)
  LGH83_09490 [chvG] -> LGH83_09485 [chvI] (phosphorylation)
  LGH83_00830 [divJ] -> LGH83_03510 [pleD]; LGH83_03515 [divK] (phosphorylation)
  LGH83_03515 [divK] -> LGH83_01240 [pleC]/LGH83_04910 [pleC]
  LGH83_03515 [divK] -| LGH83_07125 [cckA] (indirect effect)
  LGH83_07125 [cckA] -> LGH83_17185 [chpT] (phosphorylation)
  LGH83_17185 [chpT] -| LGH83_17050 [cpdR] (phosphorylation)
  LGH83_17185 [chpT] -> LGH83_17175 [ctrA] (phosphorylation)
  LGH83_01240 [pleC]/LGH83_04910 [pleC] -> LGH83_03510 [pleD] (phosphorylation)
  LGH83_03510 [pleD] is linked to 3',5'-Cyclic diGMP (relation type not given)
  LGH83_06560 [regB]/LGH83_01710 [regB] -> LGH83_06565 [regA]/LGH83_01705 [regA] (phosphorylation)
  LGH83_06565 [regA]/LGH83_01705 [regA] => LGH83_07795 [CYC]/LGH83_08580 [CYC]/LGH83_11190 [CYC]; petA; LGH83_10375 [CYTB]; LGH83_10380 [CYC1]; LGH83_11000 [cydA]; cydB

Genes
  LGH83_17565: PAS domain-containing protein [K07636; EC 2.7.13.3]
  phoB (LGH83_17550): phosphate regulon transcriptional regulator PhoB [K07657]
  pstS (LGH83_09360): phosphate ABC transporter substrate-binding protein PstS [K02040]
  pstS (LGH83_12190): phosphate ABC transporter substrate-binding protein PstS [K02040]
  LGH83_06095: phosphatase PAP2 family protein [K09474; EC 3.1.3.2]
  LGH83_15775: two-component sensor histidine kinase [K07638; EC 2.7.13.3]
  LGH83_15770: response regulator transcription factor [K07659]
  LGH83_12650: DegQ family serine endoprotease [K04771; EC 3.4.21.107]
  LGH83_01220: Do family serine endopeptidase [K04771; EC 3.4.21.107]
  LGH83_18880: efflux RND transporter periplasmic adaptor subunit [K07799]
  LGH83_18885: efflux RND transporter permease subunit [K07788]
  LGH83_18890: efflux RND transporter permease subunit [K07789]
  LGH83_00050: sensor histidine kinase KdpD [K07646; EC 2.7.13.3]
  LGH83_00055: response regulator transcription factor [K07667]
  kdpA (LGH83_00035): potassium-transporting ATPase subunit KdpA [K01546]
  kdpB (LGH83_00040): potassium-transporting ATPase subunit KdpB [K01547; EC 7.2.2.6]
  kdpC (LGH83_00045): potassium-transporting ATPase subunit KdpC [K01548]
  LGH83_04085: COX15/CtaA family protein [K02259; EC 1.17.99.9]
  dnaA (LGH83_01640): chromosomal replication initiator protein DnaA [K02313]
  LGH83_09490: sensor histidine kinase [K14980; EC 2.7.13.3]
  LGH83_09485: response regulator transcription factor [K14981]
  LGH83_06405: M15 family metallopeptidase [K08641; EC 3.4.13.22]
  LGH83_09880: CoA ester lyase [K01644; EC 4.1.3.34]
  LGH83_05470: hypothetical protein [K01644; EC 4.1.3.34]
  LGH83_13135: NAD-dependent malic enzyme [K00027; EC 1.1.1.38]
  LGH83_19270: type II and III secretion system protein family protein [K02280]
  LGH83_06845: [protein-PII] uridylyltransferase [K00990; EC 2.7.7.59]
  LGH83_02720: P-II family nitrogen regulator [K04751]
  LGH83_02385: PAS domain-containing protein [K07708; EC 2.7.13.3]
  ntrC (LGH83_02380): nitrogen regulation protein NR(I) [K07712]
  LGH83_16650: glutamine synthetase family protein [K01915; EC 6.3.1.2]
  glnA (LGH83_02725): type I glutamate--ammonia ligase [K01915; EC 6.3.1.2]
  LGH83_02375: PAS domain-containing sensor histidine kinase [K13598; EC 2.7.13.3]
  LGH83_02370: sigma-54 dependent transcriptional regulator [K13599]
  LGH83_07010: acetyl-CoA C-acetyltransferase [K00626; EC 2.3.1.9]
  LGH83_12365: acetyl-CoA C-acetyltransferase [K00626; EC 2.3.1.9]
  dctA (LGH83_15155): C4-dicarboxylate transporter DctA [K11103]
  rpoN (LGH83_17095): RNA polymerase factor sigma-54 [K03092]
  LGH83_17180: response regulator [K03413]
  LGH83_01240: PAS-domain containing protein [K07716; EC 2.7.13.3]
  LGH83_04910: HAMP domain-containing histidine kinase [K07716; EC 2.7.13.3]
  LGH83_03510: PleD family two-component system response regulator [K02488; EC 2.7.7.65]
  LGH83_00830: PAS domain-containing sensor histidine kinase [K11357; EC 2.7.13.3]
  LGH83_03515: response regulator [K11443]
  LGH83_07125: response regulator [K13587; EC 2.7.13.3]
  LGH83_17185: histidine phosphotransferase [K13588]
  LGH83_17175: response regulator transcription factor [K13584]
  LGH83_17050: response regulator [K13589]
  LGH83_00095: amino acid ABC transporter ATP-binding protein [K10004; EC 7.4.2.1]
  LGH83_06560: ActS/PrrB/RegB family redox-sensitive histidine kinase [K15011; EC 2.7.13.3]
  LGH83_01710: sensor histidine kinase [K15011; EC 2.7.13.3]
  LGH83_06565: ActR/PrrA/RegA family redox response regulator transcription factor [K15012]
  LGH83_01705: response regulator transcription factor [K15012]
  petA (LGH83_10370): ubiquinol-cytochrome c reductase iron-sulfur subunit [K00411; EC 7.1.1.8]
  LGH83_10375: cytochrome b/b6 [K00412]
  LGH83_10380: cytochrome c1 [K00413]
  LGH83_07795: cytochrome c family protein [K08738]
  LGH83_08580: c-type cytochrome [K08738]
  LGH83_11190: cytochrome c family protein [K08738]
  LGH83_11000: cytochrome ubiquinol oxidase subunit I [K00425; EC 7.1.1.7]
  cydB (LGH83_11005): cytochrome d ubiquinol oxidase subunit II [K00426; EC 7.1.1.7]
  LGH83_04355: TolC family outer membrane protein [K12340]
  LGH83_10395: polysaccharide export protein [K01991]
  LGH83_14710: polysaccharide biosynthesis/export family protein [K01991]
  LGH83_18785: polysaccharide biosynthesis/export family protein [K01991]
  LGH83_02410: polysaccharide export protein [K01991]
  LGH83_04105: lipopolysaccharide biosynthesis protein [K16692; EC 2.7.10.3]
